Glutamine biosynthesis I

Organism: Quercus lobata
Source: Plant Reactome R-QLO-1119293; GO: L-glutamine biosynthetic process (GO:1901704)

Inferred computationally, by protein orthology, from the curated rice pathway; names of forms and residue numbers follow that pathway's proteins.

Part of: Amino acid biosynthesis

Steps (the source gives no order):

1. Formation of L-Gln from L-Glu in cytosol
Reaction: NH3 + ATP + L-Glu → ADP + L-Gln + Pi
Location: cytosol
Enzyme or catalyst: Homologues of glutamate-ammonia ligase, glutamine synthetase activity (EC 6.3.1.2)
Where:
  L-Glu = L-glutamate(1-)
  L-Gln = L-glutamine zwitterion
  Homologues of glutamate-ammonia ligase = any of LOC115975984, GLN1.3
Leads on, in another pathway, to: glutamate synthesis (NADH dependent) plastidic (in Glutamate biosynthesis IV)

2. Formation of L-Gln from L-Glu in plastid
Reaction: ATP + L-Glu + NH3 → ADP + L-Gln + Pi
Location: plastid stroma
Enzyme or catalyst: GS2, glutamine synthetase activity (EC 6.3.1.2)
Leads on, in another pathway, to: Conversion of L-Gln to L-Glu catalyzed by NADH-GOGAT (in Ammonia assimilation cycle)

Genes (3): GLN1.3, GS2, LOC115975984